Organism: Chlamydomonas reinhardtii
Source: MapMan bin assignment (MapMan 3, JGI v5.5)

Light (1):
CHLRE_12g498450v5

MapMan bin: cell > division;RNA > regulation of transcription > unclassified;stress > abiotic
Parent bin: cell > division;RNA > regulation of transcription > unclassified;stress
Child terms with annotated genes: cell > division;RNA > regulation of transcription > unclassified;stress > abiotic > light (1)
